MapMan bin: RNA biosynthesis > DNA-dependent RNA polymerase complexes > RNA polymerase I complex > subunit NRPA1
Species: Cucumis sativus
Database: MapMan bin assignment (MapMan store resource 536)
Identifier: 15.1.1.1
Parent bin: RNA biosynthesis > DNA-dependent RNA polymerase complexes > RNA polymerase I complex

Genes assigned to this bin (1):
- csav3_3g039160
